L-tryptophan biosynthesis in Variimorphobacter saccharofermentans

Class: Amino-acid biosynthesis. Proteins placed by automatic annotation (unreviewed entries).

Sub-pathway: L-tryptophan from chorismate
Step 1 of 5: anthranilate synthase (EC 4.1.3.27). Genes: trpE (H0486_09890, A0A839K2G8)
  chorismate + L-glutamine = anthranilate + pyruvate + L-glutamate + H(+) [RHEA:21732]
Step 2 of 5: anthranilate phosphoribosyltransferase (EC 2.4.2.18). Genes: trpD (H0486_00760, A0A839JVK1), trpD (H0486_09865, A0A839K0G3), trpD (H0486_09880, A0A839K187)
  N-(5-phospho-beta-D-ribosyl)anthranilate + diphosphate = 5-phospho-alpha-D-ribose 1-diphosphate + anthranilate [RHEA:11768]
Step 3 of 5: phosphoribosylanthranilate isomerase (EC 5.3.1.24). Genes: trpF (H0486_09870, A0A839JZT2)
  N-(5-phospho-beta-D-ribosyl)anthranilate = 1-(2-carboxyphenylamino)-1-deoxy-D-ribulose 5-phosphate [RHEA:21540]
Step 4 of 5: indole-3-glycerol-phosphate synthase (EC 4.1.1.48). Genes: trpC (H0486_09875, A0A839K0P0)
  1-(2-carboxyphenylamino)-1-deoxy-D-ribulose 5-phosphate + H(+) = (1S,2R)-1-C-(indol-3-yl)glycerol 3-phosphate + CO2 + H2O [RHEA:23476]
Step 4 of 5: indole-3-glycerol-phosphate synthase (EC 4.1.1.48); phosphoribosylanthranilate isomerase (EC 5.3.1.24). Genes: trpF (H0486_00765, A0A839JVY1)
  1-(2-carboxyphenylamino)-1-deoxy-D-ribulose 5-phosphate + H(+) = (1S,2R)-1-C-(indol-3-yl)glycerol 3-phosphate + CO2 + H2O [RHEA:23476]
  N-(5-phospho-beta-D-ribosyl)anthranilate = 1-(2-carboxyphenylamino)-1-deoxy-D-ribulose 5-phosphate [RHEA:21540]
Step 5 of 5: tryptophan synthase (EC 4.2.1.20). Genes: trpB (H0486_00770, A0A839JW25), trpA (H0486_00775, A0A839JXS8)
  (1S,2R)-1-C-(indol-3-yl)glycerol 3-phosphate + L-serine = D-glyceraldehyde 3-phosphate + L-tryptophan + H2O [RHEA:10532]
